A KEGG organism pathway
Organism: Tribolium castaneum (red flour beetle) (Eukaryotes > Animals > Insects > Coleoptera)
The steps and any description are KEGG's general ones. This genome's genes are matched to them by orthology.

[Genes]
Sptr (662832): sepiapterin reductase [K00072; EC 1.1.1.153]
Dhpr (659558): dihydropteridine reductase [K00357; EC 1.5.1.34]
ple (654918): tyrosine hydroxylase [K00501; EC 1.14.16.2]
Pi3K92E (657286): phosphatidylinositol 4,5-bisphosphate 3-kinase catalytic subunit delta isoform [K00922; EC 2.7.1.153]
100141961: lipase 3 [K01052; EC 3.1.1.13]
100142141: lipase member K [K01052; EC 3.1.1.13]
103312138: lipase member K [K01052; EC 3.1.1.13]
103313052: gastric triacylglycerol lipase-like [K01052; EC 3.1.1.13]
103313247: lipase member J [K01052; EC 3.1.1.13]
107397834: lipase 3-like [K01052; EC 3.1.1.13]
659039: lipase member K [K01052; EC 3.1.1.13]
659270: lipase member K [K01052; EC 3.1.1.13]
659341: uncharacterized LOC659341 [K01052; EC 3.1.1.13]
659744: gastric triacylglycerol lipase [K01052; EC 3.1.1.13]
660826: lipase member K [K01052; EC 3.1.1.13]
661631: lipase 1 [K01052; EC 3.1.1.13]
661718: uncharacterized LOC661718 [K01052; EC 3.1.1.13]
661792: lipase 3 [K01052; EC 3.1.1.13]
661837: lipase 1-like [K01052; EC 3.1.1.13]
661878: lipase 3-like [K01052; EC 3.1.1.13]
661923: lipase 3-like [K01052; EC 3.1.1.13]
661966: lipase 3 [K01052; EC 3.1.1.13]
664277: lipase 3 [K01052; EC 3.1.1.13]
661661: neuroendocrine convertase 1 [K01359; EC 3.4.21.93]
Pu (655396): GTP cyclohydrolase 1 [K01495; EC 3.5.4.16]
103313065: aromatic-L-amino-acid decarboxylase [K01593; EC 4.1.1.28, 4.1.1.105]
661842: aromatic-L-amino-acid decarboxylase [K01593; EC 4.1.1.28, 4.1.1.105]
Ddc (662962): dopa decarboxylase [K01593; EC 4.1.1.28, 4.1.1.105]
purple (661423): 6-pyruvoyl tetrahydrobiopterin synthase [K01737; EC 4.2.3.12, 4.1.2.50]
Pi3K21B (100141888): phosphatidylinositol 3-kinase regulatory subunit alpha [K02649]
sgg (664299): shaggy [K03083; EC 2.7.11.26]
hsp68a (100142317): heat shock protein 68a [K03283]
hsp68b (100142517): heat shock protein 68b [K03283]
100142620: heat shock cognate 71 kDa protein [K03283]
655234: heat shock protein TC005094 [K03283]
656451: heat shock 70 kDa protein II [K03283]
657158: heat shock 70 kDa protein cognate 4 [K03283]
659796: heat shock 70 kDa protein [K03283]
Hsc70-2 (662326): heat shock 70 kDa protein cognate 2 [K03283]
663293: heat shock protein 70 A1 [K03283]
664101: heat shock 70 kDa protein [K03283]
Hsp83 (656270): heat shock protein 90 [K04079]
103313384: alpha-1D adrenergic receptor [K04136]
Dop2R (657486): dopamine D2-like receptor [K04145]
657781: tachykinin-like peptides receptor 99D [K04224]
658644: tachykinin-like peptides receptor 99D [K04224]
660026: tachykinin-like peptides receptor 86C [K04224]
660943: orexin receptor type 2 [K04224]
657350: follicle-stimulating hormone receptor [K04249]
662553: lutropin-choriogonadotropic hormone receptor [K04249]
Akhr (655141): adipokinetic hormone receptor [K04280]
660222: ACP receptor [K04280]
Dsor1 (661995): dual specificity mitogen-activated protein kinase kinase dSOR1 [K04368; EC 2.7.12.2]
rl (655225): mitogen-activated protein kinase 1 [K04371; EC 2.7.11.24]
crc (658480): activating transcription factor of chaperone [K04374]
hop (663273): tyrosine-protein kinase hopscotch [K04447; EC 2.7.10.2]
Jra (663937): Jun-related antigen [K04448]
Akt (656423): RAC serine/threonine-protein kinase [K04456; EC 2.7.11.1]
nej (664565): CREB-binding protein [K04498; EC 2.3.1.48]
Med (660074): mothers against decapentaplegic homolog 4 [K04501]
660655: G1/S-specific cyclin-D1 [K04503]
Galphao (655023): guanine nucleotide-binding protein G(o) subunit alpha [K04534]
Gbeta13F (658674): guanine nucleotide-binding protein subunit beta-1 [K04536]
Gbeta5 (664443): guanine nucleotide-binding protein subunit beta-5 [K04539]
Ggamma30A (660827): guanine nucleotide-binding protein subunit gamma-e [K04547]
GLEAN_12799 (659812): diuretic hormone receptor-like [K04578]
664316: diuretic hormone receptor [K04578]
103314873: G protein alpha i subunit [K04630]
655613: guanine nucleotide-binding protein G(s) subunit alpha [K04632]
655693: guanine nucleotide-binding protein G(s) subunit alpha [K04632]
654901: guanine nucleotide-binding protein G(q) subunit alpha [K04634]
sax (658545): saxophone [K04675; EC 2.7.11.30]
Cac (661666): cacophony B [K04849]
659557: muscle calcium channel subunit alpha-1 [K04851]
103314138: voltage-dependent T-type calcium channel subunit alpha-1G [K04854]
slo (657078): calcium-activated potassium channel slowpoke [K04936]
trp (657097): transient receptor potential channel [K04967]
Trpgamma (663398): transient receptor potential-gamma protein [K04967]
Grd (659976): GABA-gated ion channel [K05175]
Tcas_8916 (663766): cys-loop ligand-gated ion channel subunit [K05175]
Rdl (657296): GABA receptor [K05181]
Lcch3 (663754): ligand-gated chloride channel homolog 3 [K05181]
657222: glutamate receptor 1 [K05199]
Nmdar1 (658152): glutamate [NMDA] receptor subunit 1 [K05208]
Nmdar2 (660406): glutamate receptor ionotropic, NMDA 2B [K05210]
657839: uncharacterized LOC657839 [K05213]
103315192: uncharacterized LOC103315192 [K05459]
norpA (659062): 1-phosphatidylinositol 4,5-bisphosphate phosphodiesterase [K05858; EC 3.1.4.11]
Plc21C (662602): 1-phosphatidylinositol 4,5-bisphosphate phosphodiesterase classes I and II [K05858; EC 3.1.4.11]
CrebB (656052): cyclic AMP-responsive element-binding protein 1 [K05870]
HDAC1 (655044): histone deacetylase Rpd3 [K06067; EC 3.5.1.98]
Hsl (664547): hormone-sensitive lipase [K07188; EC 3.1.1.79]
SREBP (663039): sterol regulatory element-binding protein 1 [K07197]
mTor (660499): serine/threonine-protein kinase mTOR [K07203; EC 2.7.11.1]
655614: tubulin beta-1 [K07375]
655694: tubulin beta chain [K07375]
656712: tubulin beta chain [K07375]
658517: tubulin beta chain [K07375]
rut (661438): Ca(2+)/calmodulin-responsive adenylate cyclase [K08041; EC 4.6.1.1]
Adcy2 (660403): adenylate cyclase type 2 [K08042; EC 4.6.1.1]
Ac3 (657568): adenylate cyclase type 3 [K08043; EC 4.6.1.1]
659486: adenylate cyclase type 6 [K08045; EC 4.6.1.1]
107397949: adenylate cyclase type 8-like [K08048; EC 4.6.1.1]
655273: adenylate cyclase type 8 [K08048; EC 4.6.1.1]
Ac13E (663450): adenylate cyclase type 9 [K08049; EC 4.6.1.1]
kar (657867): monocarboxylate transporter 10 [K08187]
Hr38 (100142491): probable nuclear hormone receptor HR38 [K08558]
655333: cyclic AMP response element-binding protein A [K09048]
661864: uncharacterized LOC661864 [K09048]
GATAa (661820): pannier [K09183]
serpent (661909): transcription factor GATA-4 [K09183]
sr (659436): early growth response protein 1-B [K09203]
scro (662616): homeobox protein Nkx-2.1 [K09342]
Lim3 (662120): lim homeobox 3 [K09374]
663700: forkhead box protein L2 [K09405]
Stat92E (657965): signal-transducer and activator of transcription protein [K11224]
tai (656017): nuclear receptor coactivator 1 [K11255]
103314459: estradiol 17-beta-dehydrogenase 8 [K13370; EC 1.1.1.62, 1.1.1.239]
Duox (659451): dual oxidase [K13411; EC 1.6.3.1, 1.11.1.-]
660520: dual oxidase 1 [K13411; EC 1.6.3.1, 1.11.1.-]
put (654851): activin receptor type-2A [K13596; EC 2.7.11.30]
100142034: sensory neuron membrane protein 1-like [K13885]
emp (655168): scavenger receptor class B member 1 [K13885]
656441: scavenger receptor protein [K13885]
656947: scavenger receptor class B member 1 [K13885]
660240: scavenger receptor class B member 1 [K13885]
660608: scavenger receptor class B member 1 [K13885]
664099: scavenger receptor class B, member 1-like [K13885]
664123: protein croquemort [K13885]
crq (664559): croquemort [K13885]
MED1 (658743): mediator of RNA polymerase II transcription subunit 1 [K15144]
MED14 (655661): mediator of RNA polymerase II transcription subunit 14 [K15156]
chico (103313904): insulin receptor substrate 1 [K16172]
bmm (659311): brummer [K16816; EC 3.1.1.3]
100142410: insulin-like growth factor-binding protein complex acid labile subunit [K17256]
103312368: toll-like receptor 3 [K17256]
103314309: insulin-like growth factor-binding protein complex acid labile subunit [K17256]
656369: insulin-like growth factor-binding protein complex acid labile subunit [K17256]
grn (660745): grain [K17894]
Actbeta (655286): inhibin beta chain [K22687]
Smox (662450): mothers against decapentaplegic homolog 3 [K23605]

The pathway described above: map04900 - Tribolium castaneum (red flour beetle)
KEGG pathway tca04900
